Pathway: Glycine, serine and threonine metabolism - Candidatus Bipolaricaulis anaerobius
KEGG pathway bana00260
Organism: Candidatus Bipolaricaulis anaerobius (Prokaryotes > Bacteria > Bacteria incertae sedis > Bipolaricaulis)
Derived from the reference map by orthology, which does not show that the pathway is active here.
Class: Metabolism > Amino acid metabolism

Serine is derived from 3-phospho-D-glycerate, an intermediate of glycolysis, and glycine is derived from serine. Threonine is an essential amino acid, which animals cannot synthesize. In bacteria and plants, threonine is derived from aspartate.

Serine biosynthesis, glycerate-3P => serine (module M00020, partly present)
(1) 3-Phospho-D-glycerate <=> 3-Phosphonooxypyruvate. 3-Phospho-D-glycerate + NAD+ <=> 3-Phosphonooxypyruvate + NADH + H+ (R01513, EC 1.1.1.95). Catalysed by D-3-phosphoglycerate dehydrogenase / 2-oxoglutarate reductase: serA (BARAN1_0729).
(2) 3-Phosphonooxypyruvate <=> O-Phospho-L-serine. Reaction R04173. No gene is listed for this step.
(3) O-Phospho-L-serine => L-Serine. O-Phospho-L-serine + H2O <=> L-Serine + Orthophosphate (R00582, EC 3.1.3.3). Catalysed by phosphoserine phosphatase: BARAN1_0352.

Glycine cleavage system (module M00621, partly present)
(1) Glycine + Lipoylprotein <=> [Protein]-S8-aminomethyldihydrolipoyllysine + CO2 (R03425, EC 1.4.4.2). Catalysed by glycine cleavage system P protein (glycine dehydrogenase) subunit 1: gcvPA (BARAN1_0563); glycine cleavage system P protein (glycine dehydrogenase) subunit 2: gcvPB (BARAN1_0564).
(2) [Protein]-S8-aminomethyldihydrolipoyllysine + Tetrahydrofolate => Dihydrolipoylprotein + 5,10-Methylenetetrahydrofolate + Ammonia. Reaction R04125. No gene is listed for this step.
(3) Dihydrolipoylprotein => Lipoylprotein. Dihydrolipoylprotein + NAD+ <=> Lipoylprotein + NADH + H+ (R03815, EC 1.8.1.4). Catalysed by dihydrolipoyl dehydrogenase: lpd (BARAN1_0087).
(4) From the substrate of step 2: Glycine + Tetrahydrofolate => Ammonia + 5,10-Methylenetetrahydrofolate. Glycine + Tetrahydrofolate + NAD+ <=> 5,10-Methylenetetrahydrofolate + Ammonia + CO2 + NADH + H+ (R01221, EC 1.4.1.27). Catalysed by glycine cleavage system P protein (glycine dehydrogenase) subunit 1: gcvPA; glycine cleavage system P protein (glycine dehydrogenase) subunit 2: gcvPB; dihydrolipoyl dehydrogenase: lpd; glycine cleavage system H protein: gcvH (BARAN1_0562).

Further reactions
O-Phospho-L-homoserine => L-Threonine. O-Phospho-L-homoserine + H2O <=> L-Threonine + Orthophosphate (R01466, EC 4.2.3.1). Catalysed by threonine synthase: BARAN1_0580, BARAN1_0918.
Glycine <=> L-Serine. 5,10-Methylenetetrahydrofolate + Glycine + H2O <=> Tetrahydrofolate + L-Serine (R00945, EC 2.1.2.1). Catalysed by glycine hydroxymethyltransferase: glyA_gcvT (BARAN1_0410).
L-Serine => Pyruvate. L-Serine <=> Pyruvate + Ammonia (R00220, EC 4.3.1.17). Catalysed by L-serine dehydratase: sdaA (BARAN1_1168).
L-Threonine <=> Glycine. L-Threonine <=> Glycine + Acetaldehyde (R00751, EC 4.1.2.48). Catalysed by threonine aldolase: ltaA (BARAN1_0570).
Glycine <=> L-2-Amino-3-oxobutanoic acid. Acetyl-CoA + Glycine <=> CoA + L-2-Amino-3-oxobutanoic acid (R00371, EC 2.3.1.29). Catalysed by glycine C-acetyltransferase: kbl (BARAN1_0682).
Glycine <=> L-Allothreonine. L-Allothreonine <=> Glycine + Acetaldehyde (R06171, EC 4.1.2.48). Catalysed by threonine aldolase: ltaA.
L-Serine => L-Tryptophan. L-Serine + Indoleglycerol phosphate <=> L-Tryptophan + D-Glyceraldehyde 3-phosphate + H2O (R02722, EC 4.2.1.20). Catalysed by tryptophan synthase beta chain: trpB (BARAN1_0146).
2-Phospho-D-glycerate <=> 3-Phospho-D-glycerate (R01518, EC 5.4.2.12). Catalysed by 2,3-bisphosphoglycerate-independent phosphoglycerate mutase: apgM (BARAN1_0502).

Compounds on the reference map, across all species
CO2; Ammonia; Pyruvate; Glycine; Glyoxylate; L-Aspartate; L-Serine; L-Tryptophan; L-Cysteine; Tetrahydrofolate; 2-Oxobutanoate; Choline; 5,10-Methylenetetrahydrofolate; Hydroxypyruvate; L-Threonine; 3-Phospho-D-glycerate; Sarcosine; D-Glycerate; L-Homoserine; Creatine; 5-Aminolevulinate; L-Aspartate 4-semialdehyde; Methylglyoxal; Betaine aldehyde; Guanidinoacetate; 2-Phospho-D-glycerate; Betaine; D-Serine; 1,3-Diaminopropane; O-Phospho-L-serine; N,N-Dimethylglycine; O-Phospho-L-homoserine; [Protein]-S8-aminomethyldihydrolipoyllysine; Aminoacetone; Lipoylprotein; L-Cystathionine; Phosphatidylserine; Dihydrolipoylprotein; 4-Phospho-L-aspartate; (R)-1-Aminopropan-2-ol; 3-Phosphonooxypyruvate; L-2,4-Diaminobutanoate; L-2-Amino-3-oxobutanoic acid; L-Allothreonine; Ectoine; N(gamma)-Acetyldiaminobutyrate; 5-Hydroxyectoine; N(alpha)-Acetyl-L-2,4-diaminobutyrate; (2S,3S)-2-Acetamido-3-hydroxy-4-aminobutyrate; 4-Amino-L-allothreonine

Related pathways
Glycolysis / Gluconeogenesis; Citrate cycle (TCA cycle); Purine metabolism; Alanine, aspartate and glutamate metabolism; Cysteine and methionine metabolism; Valine, leucine and isoleucine biosynthesis; Lysine biosynthesis; Arginine and proline metabolism; D-Amino acid metabolism; Glycerophospholipid metabolism; Pyruvate metabolism; Glyoxylate and dicarboxylate metabolism; Propanoate metabolism; Methane metabolism; Porphyrin metabolism; Sulfur metabolism
